Ribosome - Arachnia rubra
KEGG pathway arub03010
Organism: Arachnia rubra (Prokaryotes > Bacteria > Actinomycetota > Arachnia)
Derived from the reference map by orthology, which does not show that the pathway is active here.
Class: Genetic Information Processing > Translation

Genes:
  rpsA (J5A65_06175): 30S ribosomal protein S1 [K02945]
  rpsB (J5A65_09740): 30S ribosomal protein S2 [K02967]
  rpsC (J5A65_04545): 30S ribosomal protein S3 [K02982]
  rpsD (J5A65_04675): 30S ribosomal protein S4 [K02986]
  rpsE (J5A65_04610): 30S ribosomal protein S5 [K02988]
  rpsF (J5A65_04190): 30S ribosomal protein S6 [K02990]
  rpsG (J5A65_04405): 30S ribosomal protein S7 [K02992]
  rpsH (J5A65_04595): 30S ribosomal protein S8 [K02994]
  rpsI (J5A65_04810): 30S ribosomal protein S9 [K02996]
  rpsJ (J5A65_04510): 30S ribosomal protein S10 [K02946]
  rpsK (J5A65_04670): 30S ribosomal protein S11 [K02948]
  J5A65_04400: 30S ribosomal protein S12 [K02950]
  rpsM (J5A65_04665): 30S ribosomal protein S13 [K02952]
  rpsN (J5A65_04020): 30S ribosomal protein S14 [K02954]
  J5A65_04590: type Z 30S ribosomal protein S14 [K02954]
  rpsO (J5A65_08955): 30S ribosomal protein S15 [K02956]
  rpsP (J5A65_08820): 30S ribosomal protein S16 [K02959]
  rpsQ (J5A65_04560): 30S ribosomal protein S17 [K02961]
  J5A65_04200: 30S ribosomal protein S18 [K02963]
  rpsS (J5A65_04535): 30S ribosomal protein S19 [K02965]
  rpsT (J5A65_06785): 30S ribosomal protein S20 [K02968]
  rplA (J5A65_04345): 50S ribosomal protein L1 [K02863]
  rplB (J5A65_04530): 50S ribosomal protein L2 [K02886]
  rplC (J5A65_04515): 50S ribosomal protein L3 [K02906]
  rplD (J5A65_04520): 50S ribosomal protein L4 [K02926]
  rplE (J5A65_04585): 50S ribosomal protein L5 [K02931]
  rplF (J5A65_04600): 50S ribosomal protein L6 [K02933]
  rplL (J5A65_04365): 50S ribosomal protein L7/L12 [K02935]
  rplI (J5A65_04205): 50S ribosomal protein L9 [K02939]
  rplJ (J5A65_04360): 50S ribosomal protein L10 [K02864]
  rplK (J5A65_04340): 50S ribosomal protein L11 [K02867]
  rplM (J5A65_04805): 50S ribosomal protein L13 [K02871]
  rplN (J5A65_04575): 50S ribosomal protein L14 [K02874]
  rplO (J5A65_04620): 50S ribosomal protein L15 [K02876]
  rplP (J5A65_04550): 50S ribosomal protein L16 [K02878]
  rplQ (J5A65_04685): 50S ribosomal protein L17 [K02879]
  rplR (J5A65_04605): 50S ribosomal protein L18 [K02881]
  rplS (J5A65_08775): 50S ribosomal protein L19 [K02884]
  rplT (J5A65_05655): 50S ribosomal protein L20 [K02887]
  rplU (J5A65_06500): 50S ribosomal protein L21 [K02888]
  rplV (J5A65_04540): 50S ribosomal protein L22 [K02890]
  rplW (J5A65_04525): 50S ribosomal protein L23 [K02892]
  rplX (J5A65_04580): 50S ribosomal protein L24 [K02895]
  rpmA (J5A65_06505): 50S ribosomal protein L27 [K02899]
  rpmB (J5A65_04010): 50S ribosomal protein L28 [K02902]
  J5A65_08930: 50S ribosomal protein L28 [K02902]
  rpmC (J5A65_04555): 50S ribosomal protein L29 [K02904]
  rpmD (J5A65_04615): 50S ribosomal protein L30 [K02907]
  J5A65_04005: type B 50S ribosomal protein L31 [K02909]
  rpmE (J5A65_08410): 50S ribosomal protein L31 [K02909]
  rpmF (J5A65_06895): 50S ribosomal protein L32 [K02911]
  rpmF (J5A65_08905): 50S ribosomal protein L32 [K02911]
  rpmG (J5A65_04015): 50S ribosomal protein L33 [K02913]
  rpmG (J5A65_04305): 50S ribosomal protein L33 [K02913]
  rpmH (J5A65_15005): 50S ribosomal protein L34 [K02914]
  rpmI (J5A65_05650): 50S ribosomal protein L35 [K02916]
  rpmJ (J5A65_04660): 50S ribosomal protein L36 [K02919]
  J5A65_00090: 16S ribosomal RNA [K01977]
  J5A65_05735: 16S ribosomal RNA [K01977]
  J5A65_00095: 23S ribosomal RNA [K01980]
  J5A65_05740: 23S ribosomal RNA [K01980]
  rrf (J5A65_00100): 5S ribosomal RNA [K01985]
  rrf (J5A65_05745): 5S ribosomal RNA [K01985]
